Target: GJD2
Organism: Homo sapiens
Evidence: text mining, prediction, high-throughput screens or automatic expansion of pathway diagrams; not curated as such by hand
Identifier: Q9UKL4
Protein name: Gap junction delta-2 protein

Text-mined or predicted regulation:
1. CREM (cAMP-responsive element modulator) induces transcription of GJD2 [ExTRI; PMID 18073214]
2. ESR1 (Estrogen receptor) induces transcription of GJD2 [ExTRI; PMID 16262660]
3. NEUROD1 (Neurogenic differentiation factor 1) induces transcription of GJD2 [ExTRI; PMID 22729650]
4. Transcription factors without a cited paper, each regulates transcription of GJD2: CTCF, FOXA1, FOXP1, GATA2, GATA3, MITF, PRDM14, STAT1, TFAP2C, TP53 [PAZAR, DoRothEA confidence D]